Response to Drought

Organism: Solanum lycopersicum
Source: Plant Reactome R-SLY-9623744

Inferred computationally, by protein orthology, from the curated rice pathway; names of forms and residue numbers follow that pathway's proteins.

Parent pathway: Responses to stimuli: abiotic stimuli and stresses
Sub-pathways:
- HSFA7/ HSFA6B-regulatory network-induced by drought and ABA.
- Abscisic acid (ABA) mediated signaling

Participating genes (sub-pathways included) (14): ABI2, LOC101244003, LOC101246498, LOC101248778, LOC101250718, LOC101251432, LOC101252935, LOC101256903, LOC101258311, LOC101265524, LOC101266436, LOC101268620, PP2C-1, PP2C-2